RHOH GTPase cycle

Organism: Rattus norvegicus
Source: Reactome R-RNO-9013407

Inferred computationally, by protein orthology, from the curated human pathway; names of forms and residue numbers follow that pathway's proteins.

Parent pathway: RHO GTPase cycle

Evidence (PubMed): 11809807, 18311041, 19950172, 23850828, 31871319, 28196644, 19414807, 27740624

Steps in order:

(1) RHOH binds GTP
Reaction: GTP [cytosol] + RHOH [plasma membrane] -> RHOH:GTP [plasma membrane]
Where:
  RHOH:GTP = complex of GTP, RHOH
Evidence (PubMed): 11809807
Followed by: step 2, step 3

(2) GDIs bind RHOH
Reaction: ARHGDIA,ARHGDIB,ARHGDIG [cytosol] + RHOH:GTP [plasma membrane] -> RHOH:GTP:RHOH GDIs [cytosol]
Where:
  ARHGDIA,ARHGDIB,ARHGDIG = any of Arhgdia, ARHGDIB homologue Q5M860, ARHGDIG
  RHOH:GTP:RHOH GDIs = complex of ARHGDIA,ARHGDIB,ARHGDIG, RHOH:GTP
Evidence (PubMed): 11368848, 11809807

(3) RHOH binds effectors at the plasma membrane
Reaction: RHOH:GTP [plasma membrane] + RHOH effectors [cytosol] -> RHOH:GTP:RHOH effectors [plasma membrane]
Where:
  RHOH effectors = any of ZAP70, CSK, LCK, PAK1 dimer, PAK2 dimer, PAK4, PAK5, PAK6, CAV1, DBT, Fam91a1, JUP, Lamtor1, MTR, Nipsnap2, NSFL1C, OSBPL11 homologue B5DF74, RAB7A(1-207), Ralgapa1, ROCK1, ROCK2, SLC1A5, SLC4A7, STOM, TFRC(1-760), TMEM59, Tuba1b, UACA, VAMP3, D3ZKC8, VCP, WDR11
  PAK1 dimer = complex of 2 PAK1
  PAK2 dimer = complex of 2 PAK2
  RHOH:GTP:RHOH effectors = complex of RHOH:GTP, RHOH effectors
Evidence (PubMed): 17028588, 29510700, 17064668, 20184954, 31871319, 20851766

Genes (36): Arhgdia, Arhgdig, B5DF74, Cav1, Csk, D3ZKC8, Dbt, Fam91a1, Jup, Lamtor1, Lck, Mtr, Nipsnap2, Nsfl1c, Pak1, Pak2, Pak4, Pak5, Pak6, Q5M860, Rab7a, Ralgapa1, Rhoh, Rock1, Rock2, Slc1a5, Slc4a7, Stom, Tfrc, Tmem59, Tuba1b, Uaca, Vamp3, Vcp, Wdr11, Zap70